# Acarbose and validamycin biosynthesis - Parasaccharibacter sp. TMW 2.1888
KEGG pathway parz00525
Organism: Parasaccharibacter sp. TMW 2.1888 (Prokaryotes > Bacteria > Alphaproteobacteria > Parasaccharibacter)
Genes are placed on KEGG's reference pathway by orthology. The organism may not use every step.
Class: Metabolism > Biosynthesis of other secondary metabolites

Reactions
  D-Glucose 1-phosphate => dTDP-glucose. dTTP + D-Glucose 1-phosphate <=> Diphosphate + dTDP-glucose (R02328, EC 2.7.7.24). Catalysed by glucose-1-phosphate thymidylyltransferase: rfbA (DTQ13_03905).
  dTDP-glucose => dTDP-4-oxo-6-deoxy-D-glucose. dTDP-glucose <=> dTDP-4-oxo-6-deoxy-D-glucose + H2O (R06513, EC 4.2.1.46). Catalysed by dTDP-glucose 4,6-dehydratase: rfbB (DTQ13_03910).
